Transport, extracellular in Lactobacillus jensenii 269 3 (part 1 of 3)
Subsystem of AGORA2 Lactobacillus jensenii 269 3, a genome-scale metabolic model of Lactobacillus jensenii 269 3, version 2.01. It holds 467 reactions and 107 genes.
Reactions are grouped by the subsystem they have in other AGORA2 strains.

- 1-hydroxy S-ibuprofen-glucuronide [extracellular] + H+ [extracellular] -> 1-hydroxy S-ibuprofen-glucuronide [cytoplasm] + H+ [cytoplasm]. Glucuronate transport in via proton symport (in),1-hydroxy S-ibuprofen-glucuronide, no gene assigned.
- 1-hydroxy S-ibuprofen [cytoplasm] -> 1-hydroxy S-ibuprofen [extracellular]. beta-glucuronidase reaction product export,1-hydroxy S-ibuprofen, no gene assigned.
- 1-OH-midazolam-glucuronide [extracellular] + H+ [extracellular] -> 1-OH-midazolam-glucuronide [cytoplasm] + H+ [cytoplasm]. Glucuronate transport in via proton symport 1-OH-midazolam-glucuronide, no gene assigned.
- 1-OH-midazolam [cytoplasm] -> 1-OH-midazolam [extracellular]. beta-glucuronidase reaction product export 1-OH-midazolam, no gene assigned.
- 2-Demethylmenaquinone 8 [extracellular] + ATP [cytoplasm] + H2O [cytoplasm] -> 2-Demethylmenaquinone 8 [cytoplasm] + ADP [cytoplasm] + H+ [cytoplasm] + phosphate [cytoplasm]. 2-Demethylmenaquinone 8 uptake via ABC transporter, no gene assigned.
- 2-hydroxy-atorvastatin-acyl-glucuronide [extracellular] + H+ [extracellular] -> 2-hydroxy-atorvastatin-acyl-glucuronide [cytoplasm] + H+ [cytoplasm]. Glucuronate transport in via proton symport 2-hydroxy-atorvastatin-acyl-glucuronide, no gene assigned.
- 2-hydroxy-atorvastatin-acid / ortho-hydroxy-atorvastatin acid [cytoplasm] -> 2-hydroxy-atorvastatin-acid / ortho-hydroxy-atorvastatin acid [extracellular]. beta-glucuronidase reaction product export 2-hydroxy-atorvastatin-acid / ortho-hydroxy-atorvastatin acid, no gene assigned.
- 2-hydroxy-atorvastatin-lactone-glucuronide [extracellular] + H+ [extracellular] -> 2-hydroxy-atorvastatin-lactone-glucuronide [cytoplasm] + H+ [cytoplasm]. Glucuronate transport in via proton symport 2-hydroxy-atorvastatin-lactone-glucuronide, no gene assigned.
- 2-hydroxy-atorvastatin-lactone / ortho-hydroxy-atorvastatin lactone [cytoplasm] -> 2-hydroxy-atorvastatin-lactone / ortho-hydroxy-atorvastatin lactone [extracellular]. beta-glucuronidase reaction product export 2-hydroxy-atorvastatin-lactone / ortho-hydroxy-atorvastatin lactone, no gene assigned.
- 2-hydroxy S-ibuprofen-glucuronide [extracellular] + H+ [extracellular] -> 2-hydroxy S-ibuprofen-glucuronide [cytoplasm] + H+ [cytoplasm]. Glucuronate transport in via proton symport (in),2-hydroxy S-ibuprofen-glucuronide, no gene assigned.
- 2-hydroxy-S-ibuprofen [cytoplasm] -> 2-hydroxy-S-ibuprofen [extracellular]. beta-glucuronidase reaction product export,2-hydroxy-S-ibuprofen, no gene assigned.
- 2-Hydroxy Carbamazepine Glucuronide [extracellular] + H+ [extracellular] -> 2-Hydroxy Carbamazepine Glucuronide [cytoplasm] + H+ [cytoplasm]. Glucuronate transport in via proton symport 2-Hydroxy Carbamazepine Glucuronide, no gene assigned.
- 2-Hydroxycarbamazepine [cytoplasm] -> 2-Hydroxycarbamazepine [extracellular]. beta-glucuronidase reaction product export 2-Hydroxycarbamazepine, no gene assigned.
- 2-Hydroxymetronidazole Glucuronide [extracellular] + H+ [extracellular] -> 2-Hydroxymetronidazole Glucuronide [cytoplasm] + H+ [cytoplasm]. Glucuronate transport in via proton symport 2-Hydroxymetronidazole Glucuronide, no gene assigned.
- 2-Hydroxymetronidazole [cytoplasm] -> 2-Hydroxymetronidazole [extracellular]. beta-glucuronidase reaction product export 2-Hydroxymetronidazole, no gene assigned.
- 3-hydroxy S-ibuprofen-glucuronide [extracellular] + H+ [extracellular] -> 3-hydroxy S-ibuprofen-glucuronide [cytoplasm] + H+ [cytoplasm]. Glucuronate transport in via proton symport (in),3-hydroxy S-ibuprofen-glucuronide, no gene assigned.
- 3-hydroxy S-ibuprofen [cytoplasm] -> 3-hydroxy S-ibuprofen [extracellular]. beta-glucuronidase reaction product export,3-hydroxy S-ibuprofen, no gene assigned.
- 3-methoxy-acetaminophen [cytoplasm] -> 3-methoxy-acetaminophen [extracellular]. beta-glucuronidase reaction product export 3-methoxy-acetaminophen, no gene assigned.
- 3-Hydroxy Carbamazepine Glucuronide [extracellular] + H+ [extracellular] -> 3-Hydroxy Carbamazepine Glucuronide [cytoplasm] + H+ [cytoplasm]. Glucuronate transport in via proton symport 3-Hydroxy Carbamazepine Glucuronide, no gene assigned.
- 3-Hydroxycarbamazepine [cytoplasm] -> 3-Hydroxycarbamazepine [extracellular]. beta-glucuronidase reaction product export 3-Hydroxycarbamazepine, no gene assigned.
- 3-Hydroxydesloratadine Glucuronide [extracellular] + H+ [extracellular] -> 3-Hydroxydesloratadine Glucuronide [cytoplasm] + H+ [cytoplasm]. Glucuronate transport in via proton symport 3-Hydroxydesloratadine Glucuronide, no gene assigned.
- 3-Hydroxydesloratadine [cytoplasm] -> 3-Hydroxydesloratadine [extracellular]. beta-glucuronidase reaction product export 3-Hydroxydesloratadine, no gene assigned.
- 3-Hydroxy N-Desethylamiodarone Glucuronide (3-Hydroxy_MDEA_Glc) (M15) [extracellular] + H+ [extracellular] -> 3-Hydroxy N-Desethylamiodarone Glucuronide (3-Hydroxy_MDEA_Glc) (M15) [cytoplasm] + H+ [cytoplasm]. Glucuronate transport in via proton symport 3-Hydroxy N-Desethylamiodarone Glucuronide (3-Hydroxy_MDEA_Glc) (M15), no gene assigned.
- 3-Hydroxy N-Desethylamiodarone (3-Hydroxy_MDEA) (M8) [cytoplasm] -> 3-Hydroxy N-Desethylamiodarone (3-Hydroxy_MDEA) (M8) [extracellular]. beta-glucuronidase reaction product export 3-Hydroxy N-Desethylamiodarone (3-Hydroxy_MDEA) (M8), no gene assigned.
- 3-Hydroxymorphinan O-Glucuronide [extracellular] + H+ [extracellular] -> 3-Hydroxymorphinan O-Glucuronide [cytoplasm] + H+ [cytoplasm]. Glucuronate transport in via proton symport 3-Hydroxymorphinan O-Glucuronide, no gene assigned.
- 3-Hydroxymorphinan [cytoplasm] -> 3-Hydroxymorphinan [extracellular]. beta-glucuronidase reaction product export 3-Hydroxymorphinan, no gene assigned.
- 4-Aminobenzoate [extracellular] + H+ [extracellular] -> 4-Aminobenzoate [cytoplasm] + H+ [cytoplasm]. 4-aminobenzoic acid transport via proton symport, no gene assigned.
- 4-Dehydroxytempol 1-O-Glucuronide [extracellular] + H+ [extracellular] -> 4-Dehydroxytempol 1-O-Glucuronide [cytoplasm] + H+ [cytoplasm]. Glucuronate transport in via proton symport 4-Dehydroxytempol 1-O-Glucuronide, no gene assigned.
- 4-Dehydroxytempol [cytoplasm] -> 4-Dehydroxytempol [extracellular]. beta-glucuronidase reaction product export 4-Dehydroxytempol, no gene assigned.
- 4-OH-midazolam-glucuronide [extracellular] + H+ [extracellular] -> 4-OH-midazolam-glucuronide [cytoplasm] + H+ [cytoplasm]. Glucuronate transport in via proton symport 4-OH-midazolam-glucuronide, no gene assigned.
- 4-OH-midazolam [cytoplasm] -> 4-OH-midazolam [extracellular]. beta-glucuronidase reaction product export 4-OH-midazolam, no gene assigned.
- 4-Hydroxydiclofenac Glucuronide [extracellular] + H+ [extracellular] -> 4-Hydroxydiclofenac Glucuronide [cytoplasm] + H+ [cytoplasm]. Glucuronate transport in via proton symport 4-Hydroxydiclofenac Glucuronide, no gene assigned.
- 4-Hydroxydiclofenac [cytoplasm] -> 4-Hydroxydiclofenac [extracellular]. beta-glucuronidase reaction product export 4-Hydroxydiclofenac, no gene assigned.
- 4-Hydroxybenzyl Ketoprofen Glucuronide [extracellular] + H+ [extracellular] -> 4-Hydroxybenzyl Ketoprofen Glucuronide [cytoplasm] + H+ [cytoplasm]. Glucuronate transport in via proton symport 4-Hydroxybenzyl Ketoprofen Glucuronide, no gene assigned.
- 4-Hydroxybenzyl Ketoprofen [cytoplasm] -> 4-Hydroxybenzyl Ketoprofen [extracellular]. beta-glucuronidase reaction product export 4-Hydroxybenzyl Ketoprofen, no gene assigned.
- 4-Hydroxy Levamisole Glucuronide [extracellular] + H+ [extracellular] -> 4-Hydroxy Levamisole Glucuronide [cytoplasm] + H+ [cytoplasm]. Glucuronate transport in via proton symport 4-Hydroxy Levamisole Glucuronide, no gene assigned.
- 4-Hydroxy Levamisole (M1) [cytoplasm] -> 4-Hydroxy Levamisole (M1) [extracellular]. beta-glucuronidase reaction product export 4-Hydroxy Levamisole (M1), no gene assigned.
- 4-Hydroxymethamphetamine Glucuronide [extracellular] + H+ [extracellular] -> 4-Hydroxymethamphetamine Glucuronide [cytoplasm] + H+ [cytoplasm]. Glucuronate transport in via proton symport 4-Hydroxymethamphetamine Glucuronide, no gene assigned.
- 4-Hydroxymethamphetamine [cytoplasm] -> 4-Hydroxymethamphetamine [extracellular]. beta-glucuronidase reaction product export 4-Hydroxymethamphetamine, no gene assigned.
- 4-Hydroxypropranolol Glucuronide [extracellular] + H+ [extracellular] -> 4-Hydroxypropranolol Glucuronide [cytoplasm] + H+ [cytoplasm]. Glucuronate transport in via proton symport 4-Hydroxypropranolol Glucuronide, no gene assigned.
- 4-Hydroxypropanolol [cytoplasm] -> 4-Hydroxypropanolol [extracellular]. beta-glucuronidase reaction product export 4-Hydroxypropanolol, no gene assigned.
- 4-Hydroxy Triazolam Glucuronide [extracellular] + H+ [extracellular] -> 4-Hydroxy Triazolam Glucuronide [cytoplasm] + H+ [cytoplasm]. Glucuronate transport in via proton symport 4-Hydroxy Triazolam Glucuronide, no gene assigned.
- 4-Hydroxytriazolam [cytoplasm] -> 4-Hydroxytriazolam [extracellular]. beta-glucuronidase reaction product export 4-Hydroxytriazolam, no gene assigned.
- 4-Hydroxyvoriconazole Glucuronide [extracellular] + H+ [extracellular] -> 4-Hydroxyvoriconazole Glucuronide [cytoplasm] + H+ [cytoplasm]. Glucuronate transport in via proton symport 4-Hydroxyvoriconazole Glucuronide, no gene assigned.
- 4-Hydroxyvoriconazole [cytoplasm] -> 4-Hydroxyvoriconazole [extracellular]. beta-glucuronidase reaction product export 4-Hydroxyvoriconazole, no gene assigned.
- 5-hydroxy-fluvastatin-glucuronide [extracellular] + H+ [extracellular] -> 5-hydroxy-fluvastatin-glucuronide [cytoplasm] + H+ [cytoplasm]. Glucuronate transport in via proton symport 5-hydroxy-fluvastatin-glucuronide, no gene assigned.
- 5-hydroxy-fluvastatin [cytoplasm] -> 5-hydroxy-fluvastatin [extracellular]. beta-glucuronidase reaction product export 5-hydroxy-fluvastatin, no gene assigned.
- 5-Hydroxy-Sulfapyridine-O-Glucuronide [extracellular] + H+ [extracellular] -> 5-Hydroxy-Sulfapyridine-O-Glucuronide [cytoplasm] + H+ [cytoplasm]. Glucuronate transport in via proton symport 5-Hydroxy-Sulfapyridine-O-Glucuronide, no gene assigned.
- 5-Hydroxy-Sulfapyridine [cytoplasm] -> 5-Hydroxy-Sulfapyridine [extracellular]. beta-glucuronidase reaction product export 5-Hydroxy-Sulfapyridine, no gene assigned.
- 6-beta-OH-gliclazide-glucuronide [extracellular] + H+ [extracellular] -> 6-beta-OH-gliclazide-glucuronide [cytoplasm] + H+ [cytoplasm]. Glucuronate transport in via proton symport 6-beta-OH-gliclazide-glucuronide, no gene assigned.
- 6-beta-OH-gliclazide [cytoplasm] -> 6-beta-OH-gliclazide [extracellular]. beta-glucuronidase reaction product export 6-beta-OH-gliclazide, no gene assigned.
- 6-hydroxy-fluvastatin-glucuronide [extracellular] + H+ [extracellular] -> 6-hydroxy-fluvastatin-glucuronide [cytoplasm] + H+ [cytoplasm]. Glucuronate transport in via proton symport 6-hydroxy-fluvastatin-glucuronide, no gene assigned.
- 6-hydroxy-fluvastatin [cytoplasm] -> 6-hydroxy-fluvastatin [extracellular]. beta-glucuronidase reaction product export 6-hydroxy-fluvastatin, no gene assigned.
- 7-beta-OH-gliclazide-glucuronide [extracellular] + H+ [extracellular] -> 7-beta-OH-gliclazide-glucuronide [cytoplasm] + H+ [cytoplasm]. Glucuronate transport in via proton symport (in),7-beta-OH-gliclazide-glucuronide, no gene assigned.
- 7-beta-OH-gliclazide [cytoplasm] -> 7-beta-OH-gliclazide [extracellular]. beta-glucuronidase reaction product export,7-beta-OH-gliclazide, no gene assigned.
- 7-hydroxy-Efavirenz Glucuronide [extracellular] + H+ [extracellular] -> 7-hydroxy-Efavirenz Glucuronide [cytoplasm] + H+ [cytoplasm]. Glucuronate transport in via proton symport 7-hydroxy-Efavirenz Glucuronide, no gene assigned.
- 7-hydroxy-Efavirenz [cytoplasm] -> 7-hydroxy-Efavirenz [extracellular]. beta-glucuronidase reaction product export 7-hydroxy-Efavirenz, no gene assigned.
- 8,14-Dihydroxyefavirenz Glucuronide [extracellular] + H+ [extracellular] -> 8,14-Dihydroxyefavirenz Glucuronide [cytoplasm] + H+ [cytoplasm]. Glucuronate transport in via proton symport 8 14-Dihydroxyefavirenz Glucuronide, no gene assigned.
- 8,14-Dihydroxyefavirenz [cytoplasm] -> 8,14-Dihydroxyefavirenz [extracellular]. beta-glucuronidase reaction product export 8 14-Dihydroxyefavirenz, no gene assigned.
- 8-hydroxy-Efavirenz Glucuronide [extracellular] + H+ [extracellular] -> 8-hydroxy-Efavirenz Glucuronide [cytoplasm] + H+ [cytoplasm]. Glucuronate transport in via proton symport 8-hydroxy-Efavirenz Glucuronide, no gene assigned.
- 8-hydroxy-Efavirenz [cytoplasm] -> 8-hydroxy-Efavirenz [extracellular]. beta-glucuronidase reaction product export 8-hydroxy-Efavirenz, no gene assigned.
- Acetaldehyde [extracellular] <-> Acetaldehyde [cytoplasm]. Acetaldehyde Reversible Transport, no gene assigned. MetaNetX MNXR95212.
- N-acetyl-D-glucosamine [extracellular] + Phosphoenolpyruvate [cytoplasm] -> N-acetyl-D-glucosamine 6-phosphate(2-) [cytoplasm] + Pyruvate [cytoplasm]. N-Acetyl-D-glucosamine transport via PEP:Pyr PTS (EC 2.7.1.69), encoded by unknown gene and LACJE0001_RS00165 and LACJE0001_RS02820 and LACJE0001_RS00165. MetaNetX MNXR81468.
- H+ [extracellular] + Pyruvate [extracellular] <-> H+ [cytoplasm] + Pyruvate [cytoplasm]. Transport of Pyruvate Reversible via Proton Symport, no gene assigned.
- Acetaminophen glucuronide [extracellular] + H+ [extracellular] -> Acetaminophen glucuronide [cytoplasm] + H+ [cytoplasm]. Glucuronate transport in via proton symport Acetaminophen glucuronide, no gene assigned.
- Acetaminophen Glucuronide [extracellular] + H+ [extracellular] -> Acetaminophen Glucuronide [cytoplasm] + H+ [cytoplasm]. Glucuronate transport in via proton symport Acetaminophen Glucuronide, no gene assigned.
- acetaminophen/ paracetamol [cytoplasm] -> acetaminophen/ paracetamol [extracellular]. beta-glucuronidase reaction product export Acetaminophen, no gene assigned.
- Acetyl 4-Aminobenzoylglycine Glucuronide [extracellular] + H+ [extracellular] -> Acetyl 4-Aminobenzoylglycine Glucuronide [cytoplasm] + H+ [cytoplasm]. Glucuronate transport in via proton symport Acetyl 4-Aminobenzoylglycine Glucuronide, no gene assigned.
- Acetyl 4-Aminobenzoylglycine [cytoplasm] -> Acetyl 4-Aminobenzoylglycine [extracellular]. beta-glucuronidase reaction product export Acetyl 4-Aminobenzoylglycine, no gene assigned.
- Acetate [extracellular] <-> Acetate [cytoplasm]. acetate transporter, no gene assigned.
- 2-Oxoglutarate [extracellular] + H+ [extracellular] <-> 2-Oxoglutarate [cytoplasm] + H+ [cytoplasm]. 2-oxoglutarate reversible transport via symport, encoded by LACJE0001_RS04070 or LACJE0001_RS07840. MetaNetX MNXR599.
- L-alanyl-L-aspartate [extracellular] + ATP [cytoplasm] + H2O [cytoplasm] -> ADP [cytoplasm] + L-alanyl-L-aspartate [cytoplasm] + H+ [cytoplasm] + phosphate [cytoplasm]. L-alanyl-L-aspartate transport via ABC system, encoded by LACJE0001_RS02145 or LACJE0001_RS02135 or LACJE0001_RS02150 or LACJE0001_RS02130. MetaNetX MNXR66728.
- L-alanyl-L-glutamine [extracellular] + ATP [cytoplasm] + H2O [cytoplasm] -> ADP [cytoplasm] + L-alanyl-L-glutamine [cytoplasm] + H+ [cytoplasm] + phosphate [cytoplasm]. L-alanyl-L-glutamine transport via ABC system, encoded by LACJE0001_RS02145 or LACJE0001_RS02135 or LACJE0001_RS02150 or LACJE0001_RS02130. MetaNetX MNXR66733.
- L-alanyl-L-glutamate [extracellular] + ATP [cytoplasm] + H2O [cytoplasm] -> ADP [cytoplasm] + L-alanyl-L-glutamate [cytoplasm] + H+ [cytoplasm] + phosphate [cytoplasm]. L-alanyl-L-glutamate transport via ABC system, encoded by LACJE0001_RS02145 or LACJE0001_RS02135 or LACJE0001_RS02150 or LACJE0001_RS02130. MetaNetX MNXR27782.
- L-alanylglycine [extracellular] + ATP [cytoplasm] + H2O [cytoplasm] -> ADP [cytoplasm] + L-alanylglycine [cytoplasm] + H+ [cytoplasm] + phosphate [cytoplasm]. L-alanylglycine transport via ABC system, encoded by LACJE0001_RS02145 or LACJE0001_RS02135 or LACJE0001_RS02150 or LACJE0001_RS02130. MetaNetX MNXR66734.
- L-alanyl-L-histidine [extracellular] + ATP [cytoplasm] + H2O [cytoplasm] -> ADP [cytoplasm] + L-alanyl-L-histidine [cytoplasm] + H+ [cytoplasm] + phosphate [cytoplasm]. L-alanyl-L-histidine transport via ABC system, encoded by LACJE0001_RS02145 or LACJE0001_RS02135 or LACJE0001_RS02150 or LACJE0001_RS02130. MetaNetX MNXR66735.
- L-alanyl-L-leucine [extracellular] + ATP [cytoplasm] + H2O [cytoplasm] -> ADP [cytoplasm] + L-alanyl-L-leucine [cytoplasm] + H+ [cytoplasm] + phosphate [cytoplasm]. L-alanyl-L-leucine transport via ABC system, encoded by LACJE0001_RS02145 or LACJE0001_RS02135 or LACJE0001_RS02150 or LACJE0001_RS02130. MetaNetX MNXR66736.
- L-alanine [extracellular] <-> L-alanine [cytoplasm]. Transport of Alanine via Pat4, encoded by 596325.3.985.peg.
- L-alanyl-L-threonine [extracellular] + ATP [cytoplasm] + H2O [cytoplasm] -> ADP [cytoplasm] + L-alanyl-L-threonine [cytoplasm] + H+ [cytoplasm] + phosphate [cytoplasm]. L-alanyl-L-threonine transport via ABC system, encoded by LACJE0001_RS02145 or LACJE0001_RS02135 or LACJE0001_RS02150 or LACJE0001_RS02130. MetaNetX MNXR79909.
- L-alanine [extracellular] + H+ [extracellular] -> L-alanine [cytoplasm] + H+ [cytoplasm]. L-alanine transport in via proton symport, no gene assigned.
- 4-Hydroxyalprazolam Glucuronide [extracellular] + H+ [extracellular] -> 4-Hydroxyalprazolam Glucuronide [cytoplasm] + H+ [cytoplasm]. Glucuronate transport in via proton symport 4-Hydroxyalprazolam Glucuronide, no gene assigned.
- 4-Hydroxyalprazolam [cytoplasm] -> 4-Hydroxyalprazolam [extracellular]. beta-glucuronidase reaction product export 4-Hydroxyalprazolam, no gene assigned.
- Alpha-Hydroxyalprazolam Glucuronide [extracellular] + H+ [extracellular] -> Alpha-Hydroxyalprazolam Glucuronide [cytoplasm] + H+ [cytoplasm]. Glucuronate transport in via proton symport Alpha-Hydroxyalprazolam Glucuronide, no gene assigned.
- Alpha-Hydroxyalprazolam [cytoplasm] -> Alpha-Hydroxyalprazolam [extracellular]. beta-glucuronidase reaction product export Alpha-Hydroxyalprazolam, no gene assigned.
- Desmethylalfentanil Glucuronide (AM14 Glucuronide) [extracellular] + H+ [extracellular] -> Desmethylalfentanil Glucuronide (AM14 Glucuronide) [cytoplasm] + H+ [cytoplasm]. Glucuronate transport in via proton symport Desmethylalfentanil Glucuronide (AM14 Glucuronide), no gene assigned.
- Desmethylalfentanil (AM14) [cytoplasm] -> Desmethylalfentanil (AM14) [extracellular]. beta-glucuronidase reaction product export Desmethylalfentanil (AM14), no gene assigned.
- AM1c (cyclosporine) [cytoplasm] -> AM1c (cyclosporine) [extracellular]. beta-glucuronidase reaction product export AM1c (cyclosporine), no gene assigned.
- AM1c-glucuronide (cyclosporine) [extracellular] + H+ [extracellular] -> AM1c-glucuronide (cyclosporine) [cytoplasm] + H+ [cytoplasm]. Glucuronate transport in via proton symport AM1c-glucuronide (cyclosporine), no gene assigned.
- N-(4-Hydroxyphenyl)Propanamide Glucuronide (AM5 Glucuronide) [extracellular] + H+ [extracellular] -> N-(4-Hydroxyphenyl)Propanamide Glucuronide (AM5 Glucuronide) [cytoplasm] + H+ [cytoplasm]. Glucuronate transport in via proton symport N-(4-Hydroxyphenyl)Propanamide Glucuronide (AM5 Glucuronide), no gene assigned.
- N-(4-Hydroxyphenyl)Propanamide (AM5) [cytoplasm] -> N-(4-Hydroxyphenyl)Propanamide (AM5) [extracellular]. beta-glucuronidase reaction product export N-(4-Hydroxyphenyl)Propanamide (AM5), no gene assigned.
- Desmethylnoralfentanil Glucuronide (AM6 Glucuronide) [extracellular] + H+ [extracellular] -> Desmethylnoralfentanil Glucuronide (AM6 Glucuronide) [cytoplasm] + H+ [cytoplasm]. Glucuronate transport in via proton symport Desmethylnoralfentanil Glucuronide (AM6 Glucuronide), no gene assigned.
- Desmethylnoralfentanil (AM6) [cytoplasm] -> Desmethylnoralfentanil (AM6) [extracellular]. beta-glucuronidase reaction product export Desmethylnoralfentanil (AM6), no gene assigned.
- Carboxylamiodarone Glucuronide (M19) [extracellular] + H+ [extracellular] -> Carboxylamiodarone Glucuronide (M19) [cytoplasm] + H+ [cytoplasm]. Glucuronate transport in via proton symport Carboxylamiodarone Glucuronide (M19), no gene assigned.
- Carboxylamiodarone (M12) [cytoplasm] -> Carboxylamiodarone (M12) [extracellular]. beta-glucuronidase reaction product export Carboxylamiodarone (M12), no gene assigned.
- Amiodarone Glucuronide (M16) [extracellular] + H+ [extracellular] -> Amiodarone Glucuronide (M16) [cytoplasm] + H+ [cytoplasm]. Glucuronate transport in via proton symport Amiodarone Glucuronide (M16), no gene assigned.
- Amiodarone [cytoplasm] -> Amiodarone [extracellular]. beta-glucuronidase reaction product export Amiodarone, no gene assigned.
- Amantadine M6 Glucuronide [extracellular] + H+ [extracellular] -> Amantadine M6 Glucuronide [cytoplasm] + H+ [cytoplasm]. Glucuronate transport in via proton symport Amantadine M6 Glucuronide, no gene assigned.
- Oxidation Product Of M3 M6 [cytoplasm] -> Oxidation Product Of M3 M6 [extracellular]. beta-glucuronidase reaction product export Oxidation Product Of M3 M6, no gene assigned.
- 4-Aminobenzoylglycine Glucuronide [extracellular] + H+ [extracellular] -> 4-Aminobenzoylglycine Glucuronide [cytoplasm] + H+ [cytoplasm]. Glucuronate transport in via proton symport 4-Aminobenzoylglycine Glucuronide, no gene assigned.
- 4-Aminobenzoylglycine [cytoplasm] -> 4-Aminobenzoylglycine [extracellular]. beta-glucuronidase reaction product export 4-Aminobenzoylglycine, no gene assigned.
- Arbutin [extracellular] + Phosphoenolpyruvate [cytoplasm] -> Arbutin 6-phosphate [cytoplasm] + Pyruvate [cytoplasm]. arbutin transport via PEP:Pyr PTS, encoded by LACJE0001_RS02820 and LACJE0001_RS00105 and unknown gene and LACJE0001_RS00105 and LACJE0001_RS00105. MetaNetX MNXR27756.
- L-arabinose [extracellular] + ATP [cytoplasm] + H2O [cytoplasm] -> ADP [cytoplasm] + L-arabinose [cytoplasm] + H+ [cytoplasm] + phosphate [cytoplasm]. L-arabinose transport via ABC system (EC 3.6.3.17), encoded by (LACJE0001_RS07505 and LACJE0001_RS07495 and LACJE0001_RS07500) or LACJE0001_RS05375 or LACJE0001_RS01160 or LACJE0001_RS07515. MetaNetX MNXR774.
- L-arginine [extracellular] + H+ [extracellular] -> L-arginine [cytoplasm] + H+ [cytoplasm]. L arginine transport in via proton symport, no gene assigned. MetaNetX MNXR786.
- L-arginine [extracellular] + Ornithine [cytoplasm] <-> L-arginine [cytoplasm] + Ornithine [extracellular]. Y+Lat2 Utilized Transport, encoded by 596325.3.1096.peg or 596325.3.1240.peg or 596325.3.233.peg. MetaNetX MNXR30738.
- L-asparagine [extracellular] + H+ [extracellular] <-> L-asparagine [cytoplasm] + H+ [cytoplasm]. L-asparagine reversible transport via proton symport, no gene assigned. MetaNetX MNXR849.
- arsenite [extracellular] <-> arsenite [cytoplasm]. arsenite transport via diffusion, encoded by LACJE0001_RS07470. MetaNetX MNXR854.
- arsenate [extracellular] <-> arsenate [cytoplasm]. Arsenate transport via permease, encoded by LACJE0001_RS07470. MetaNetX MNXR66725.
- L-aspartate [extracellular] + H+ [extracellular] <-> L-aspartate [cytoplasm] + H+ [cytoplasm]. L-aspartate reversible transport via proton symport, no gene assigned. MetaNetX MNXR873.
- atorvastatin-acid [cytoplasm] -> atorvastatin-acid [extracellular]. beta-glucuronidase reaction product export atorvastatin-acid, no gene assigned.
- atorvastatin-acyl-glucuronide / G2 [extracellular] + H+ [extracellular] -> atorvastatin-acyl-glucuronide / G2 [cytoplasm] + H+ [cytoplasm]. Glucuronate transport in via proton symport atorvastatin-acyl-glucuronide / G2, no gene assigned.
- atorvastatin-ether-glucuronide -G1 [extracellular] + H+ [extracellular] -> atorvastatin-ether-glucuronide -G1 [cytoplasm] + H+ [cytoplasm]. Glucuronate transport in via proton symport atorvastatin-ether-glucuronide -G1, no gene assigned.
- atorvastatin-lactone-ether-glucuronide / G3 [extracellular] + H+ [extracellular] -> atorvastatin-lactone-ether-glucuronide / G3 [cytoplasm] + H+ [cytoplasm]. Glucuronate transport in via proton symport atorvastatin-lactone-ether-glucuronide / G3, no gene assigned.
- atorvastatin-lactone [cytoplasm] -> atorvastatin-lactone [extracellular]. beta-glucuronidase reaction product export atorvastatin-lactone, no gene assigned.
- Bis-(P-Hydroxy-Phenyl)-Pyridyl-2-Methane Glucuronide [extracellular] + H+ [extracellular] -> Bis-(P-Hydroxy-Phenyl)-Pyridyl-2-Methane Glucuronide [cytoplasm] + H+ [cytoplasm]. Glucuronate transport in via proton symport Bis-(P-Hydroxy-Phenyl)-Pyridyl-2-Methane Glucuronide, no gene assigned.
- (Bis-(P-Hydroxyphenyl)-Pyridyl-2-Methane [cytoplasm] -> (Bis-(P-Hydroxyphenyl)-Pyridyl-2-Methane [extracellular]. beta-glucuronidase reaction product export (Bis-(P-Hydroxyphenyl)-Pyridyl-2-Methane, no gene assigned.
- BILR 355 [cytoplasm] -> BILR 355 [extracellular]. beta-glucuronidase reaction product export BILR 355, no gene assigned.
- BILR M10 [extracellular] + H+ [extracellular] -> BILR M10 [cytoplasm] + H+ [cytoplasm]. Glucuronate transport in via proton symport BILR M10, no gene assigned.
- BILR M12 [extracellular] + H+ [extracellular] -> BILR M12 [cytoplasm] + H+ [cytoplasm]. Glucuronate transport in via proton symport BILR M12, no gene assigned.
- BILR M14 [cytoplasm] -> BILR M14 [extracellular]. beta-glucuronidase reaction product export BILR M14, no gene assigned.
- BILR M15 [extracellular] + H+ [extracellular] -> BILR M15 [cytoplasm] + H+ [cytoplasm]. Glucuronate transport in via proton symport BILR M15, no gene assigned.
- BILR M16 [extracellular] + H+ [extracellular] -> BILR M16 [cytoplasm] + H+ [cytoplasm]. Glucuronate transport in via proton symport BILR M16, no gene assigned.
- BILR M7 [cytoplasm] -> BILR M7 [extracellular]. beta-glucuronidase reaction product export BILR M7, no gene assigned.
- Bosentan Glucuronide [extracellular] + H+ [extracellular] -> Bosentan Glucuronide [cytoplasm] + H+ [cytoplasm]. Glucuronate transport in via proton symport Bosentan Glucuronide, no gene assigned.
- Bosentan [cytoplasm] -> Bosentan [extracellular]. beta-glucuronidase reaction product export Bosentan, no gene assigned.
- Benzoic Acid Glucuronide [extracellular] + H+ [extracellular] -> Benzoic Acid Glucuronide [cytoplasm] + H+ [cytoplasm]. Glucuronate transport in via proton symport Benzoic Acid Glucuronide, no gene assigned.
- benzoate [cytoplasm] -> benzoate [extracellular]. beta-glucuronidase reaction product export Benzoate, no gene assigned.
- S-carboxy ibuprofen glucuronide [extracellular] + H+ [extracellular] -> S-carboxy ibuprofen glucuronide [cytoplasm] + H+ [cytoplasm]. Glucuronate transport in via proton symport (in),S-carboxy ibuprofen glucuronide, no gene assigned.
- S-carboxy ibuprofen [cytoplasm] -> S-carboxy ibuprofen [extracellular]. beta-glucuronidase reaction product export,S-carboxy ibuprofen, no gene assigned.
- calcium(2+) [extracellular] + H+ [cytoplasm] -> calcium(2+) [cytoplasm] + H+ [extracellular]. Calcium transport via proton antiport, irreversible, no gene assigned. MetaNetX MNXR1036.
- Carbamazepine Glucuronide [extracellular] + H+ [extracellular] -> Carbamazepine Glucuronide [cytoplasm] + H+ [cytoplasm]. Glucuronate transport in via proton symport Carbamazepine Glucuronide, no gene assigned.
- Carbamazepine [cytoplasm] -> Carbamazepine [extracellular]. beta-glucuronidase reaction product export Carbamazepine, no gene assigned.
- ATP [cytoplasm] + Cadmium [cytoplasm] + H2O [cytoplasm] -> ADP [cytoplasm] + Cadmium [extracellular] + H+ [cytoplasm] + phosphate [cytoplasm]. cadmium transport out via ABC system (EC 3.6.3.3, 3.6.3.46), encoded by LACJE0001_RS02430. MetaNetX MNXR19981.
- Cadmium [cytoplasm] + H+ [extracellular] + potassium [extracellular] <-> Cadmium [extracellular] + H+ [cytoplasm] + potassium [cytoplasm]. cadmium transport out via antiport, reversible, encoded by LACJE0001_RS06525. MetaNetX MNXR79902.
- potassium [extracellular] <-> potassium [cytoplasm]. potassium transport via uniport reversible (facilitated diffusion), no gene assigned. MetaNetX MNXR3189.
- H+ [extracellular] + potassium [extracellular] + Zinc [cytoplasm] <-> H+ [cytoplasm] + potassium [cytoplasm] + Zinc [extracellular]. Zinc transport out via antiport, encoded by LACJE0001_RS06525. MetaNetX MNXR27629.
- ATP [cytoplasm] + H2O [cytoplasm] + Zinc [extracellular] -> ADP [cytoplasm] + H+ [cytoplasm] + phosphate [cytoplasm] + Zinc [cytoplasm]. zinc transport via ABC system (EC 3.6.3.5), encoded by LACJE0001_RS00400 and LACJE0001_RS00395 and LACJE0001_RS02395. MetaNetX MNXR5385.
- CD6168 Glucuronide [extracellular] + H+ [extracellular] -> CD6168 Glucuronide [cytoplasm] + H+ [cytoplasm]. Glucuronate transport in via proton symport CD6168 Glucuronide, no gene assigned.
- CD6168 [cytoplasm] -> CD6168 [extracellular]. beta-glucuronidase reaction product export CD6168, no gene assigned.
- cellobiose [extracellular] + Phosphoenolpyruvate [cytoplasm] -> 6-Phospho-beta-D-glucosyl-(1,4)-D-glucose [cytoplasm] + Pyruvate [cytoplasm]. cellobiose transport via PEPPyr PTS, encoded by (LACJE0001_RS07230 and (LACJE0001_RS00520 or LACJE0001_RS05470 or LACJE0001_RS07225 or LACJE0001_RS02975 or LACJE0001_RS05655)) or LACJE0001_RS07235. MetaNetX MNXR66727.
- ATP [cytoplasm] + L-cysteinylglycine [extracellular] + H2O [cytoplasm] -> ADP [cytoplasm] + L-cysteinylglycine [cytoplasm] + H+ [cytoplasm] + phosphate [cytoplasm]. L-cysteinylglycine transport via ABC system, encoded by LACJE0001_RS02145 or LACJE0001_RS02135 or LACJE0001_RS02150 or LACJE0001_RS02130. MetaNetX MNXR1130.
- Chloramphenicol 3-Glucuronide [extracellular] + H+ [extracellular] -> Chloramphenicol 3-Glucuronide [cytoplasm] + H+ [cytoplasm]. Glucuronate transport in via proton symport Chloramphenicol 3-Glucuronide, no gene assigned.
- Citrate [extracellular] + H+ [extracellular] -> Citrate [cytoplasm] + H+ [cytoplasm]. citrate transport in via proton symport, encoded by BUE77_RS01510 [WP_006588229.1].
- Carboxycelecoxib Glucuronide [extracellular] + H+ [extracellular] -> Carboxycelecoxib Glucuronide [cytoplasm] + H+ [cytoplasm]. Glucuronate transport in via proton symport Carboxycelecoxib Glucuronide, no gene assigned.
- Carboxycelecoxib [cytoplasm] -> Carboxycelecoxib [extracellular]. beta-glucuronidase reaction product export Carboxycelecoxib, no gene assigned.
- Celecoxib Glucuronide [extracellular] + H+ [extracellular] -> Celecoxib Glucuronide [cytoplasm] + H+ [cytoplasm]. Glucuronate transport in via proton symport Celecoxib Glucuronide, no gene assigned.
- Celecoxib [cytoplasm] -> Celecoxib [extracellular]. beta-glucuronidase reaction product export Celecoxib, no gene assigned.
- Clopidogrel Carboxylic Acid [cytoplasm] -> Clopidogrel Carboxylic Acid [extracellular]. beta-glucuronidase reaction product export Clopidogrel Carboxylic Acid, no gene assigned.
- Clopidogrel Acyl-Beta-D-Glucuronide [extracellular] + H+ [extracellular] -> Clopidogrel Acyl-Beta-D-Glucuronide [cytoplasm] + H+ [cytoplasm]. Glucuronate transport in via proton symport Clopidogrel Acyl-Beta-D-Glucuronide, no gene assigned.
- CO2 [extracellular] <-> CO2 [cytoplasm]. CO2 Transporter via Diffusion, no gene assigned. MetaNetX MNXR96810.
- Co2+ [cytoplasm] <-> Co2+ [extracellular]. cobalt transport in/out via permease (no H+), encoded by LACJE0001_RS05990. MetaNetX MNXR82021.
- cerivastatin-M1 [cytoplasm] -> cerivastatin-M1 [extracellular]. beta-glucuronidase reaction product export cerivastatin-M1, no gene assigned.
- cerivastatin-M23 [cytoplasm] -> cerivastatin-M23 [extracellular]. beta-glucuronidase reaction product export cerivastatin-M23, no gene assigned.
- cerivastatin-M1-glucuronide [extracellular] + H+ [extracellular] -> cerivastatin-M1-glucuronide [cytoplasm] + H+ [cytoplasm]. Glucuronate transport in via proton symport cerivastatin-M1-glucuronide, no gene assigned.
- cerivastatin-M23-glucuronide [extracellular] + H+ [extracellular] -> cerivastatin-M23-glucuronide [cytoplasm] + H+ [cytoplasm]. Glucuronate transport in via proton symport cerivastatin-M23-glucuronide, no gene assigned.
- L-cysteine [extracellular] + H+ [extracellular] <-> L-cysteine [cytoplasm] + H+ [cytoplasm]. L-cysteine reversible transport via proton symport, no gene assigned.
- Deaminated Amiodarone Glucuronide (M14) [extracellular] + H+ [extracellular] -> Deaminated Amiodarone Glucuronide (M14) [cytoplasm] + H+ [cytoplasm]. Glucuronate transport in via proton symport Deaminated Amiodarone Glucuronide (M14), no gene assigned.
- Deaminated Amiodarone (M5) [cytoplasm] -> Deaminated Amiodarone (M5) [extracellular]. beta-glucuronidase reaction product export Deaminated Amiodarone (M5), no gene assigned.